Minicystis-rosea (paromita98/RECONSTRUCTION-OF-GENOME-SCALE-METABOLIC-MODEL): GDP-glucose biosynthesis
Organism: Minicystis rosea
8 reactions and 2 genes.

reaction | equation | compartment | EC | gene rule | PMID
rxn00216_c0: ATP:D-glucose 6-phosphotransferase | D-Glucose + ATP → H+ + ADP + D-glucose-6-phosphate | cytosol | 2.7.1.1, 2.7.1.2 | - | -
rxn00704_c0: alpha-D-Glucose 1-phosphate 1,6-phosphomutase | Glucose-1-phosphate ⇌ D-glucose-6-phosphate | cytosol | 5.4.2.2, 2.7.5.1 | NZ_CP016211_1_10477522_10476173 or NZ_CP016211_1_7344717_7343209 | -
rxn00778_c0: D-Ribose 1,5-phosphomutase | Ribose 1-phosphate ⇌ ribose-5-phosphate | cytosol | 5.4.2.2, 2.7.5.1 | NZ_CP016211_1_10477522_10476173 or NZ_CP016211_1_7344717_7343209 | -
rxn01169_c0: ATP:beta-D-glucose 6-phosphotransferase | beta-D-Glucose + ATP → H+ + ADP + beta-D-Glucose 6-phosphate | cytosol | 2.7.1.1, 2.7.1.2 | - | -
rxn12204_c0: alpha-D-glucose 1,6-phosphomutase | Glucose-1-phosphate ⇌ beta-D-Glucose 6-phosphate | cytosol | 5.4.2.2, 2.7.5.1 | NZ_CP016211_1_10477522_10476173 or NZ_CP016211_1_7344717_7343209 | -
rxn02379_c0: alpha-D-Hexose 1-phosphate 1,6-phosphomutase | alpha-D-Hexose 1-phosphate ⇌ alpha-D-Hexose 6-phosphate | cytosol | 5.4.2.2, 2.7.5.1 | NZ_CP016211_1_10477522_10476173 or NZ_CP016211_1_7344717_7343209 | -
rxn15115_c0: D-Ribose 1,5-phosphomutase | Ribose 1-phosphate ⇌ alpha-D-Ribose 5-phosphate | cytosol | 5.4.2.2, 2.7.5.1 | NZ_CP016211_1_10477522_10476173 or NZ_CP016211_1_7344717_7343209 | -
rxn15249_c0: ATP:alpha-D-glucose 6-phosphotransferase | ATP + ALPHA-D-GLUCOSE → H+ + ADP + 6-O-phosphonato-alpha-D-glucopyranose | cytosol | 2.7.1.1, 2.7.1.2 | - | -